L-cysteine biosynthesis I

Organism: Amaranthus hypochondriacus
Source: AhypochondriacusCyc enzyme list, placed on PMN pathways by enzyme name (computationally predicted pathway/genome database)

Steps:
1. L-serine + acetyl-CoA => O-acetyl-L-serine + coenzyme A (EC 2.3.1.30; SERINE-O-ACETTRAN-RXN)
   enzyme: serine acetyltransferase, encoded by AH009754, AH008281, AH007973
2. O-acetyl-L-serine + hydrogen sulfide => L-cysteine + acetate + H+ (EC 2.5.1.47; ACSERLY-RXN)
   enzyme: O-acetylserine sulfhydrylase, encoded by AH019075, AH010843, AH010842, AH007772, AH010844, AH010845, AH009669, AH007773, AH008288, AH020040

Genes (13): AH009754, AH008281, AH007973, AH019075, AH010843, AH010842, AH007772, AH010844, AH010845, AH009669, AH007773, AH008288, AH020040

Identifier: CYSTSYN-PWY
Pathway class: L-cysteine Biosynthesis
Linked pathways: L-cysteine -> L-methionine biosynthesis I; L-serine -> L-serine biosynthesis I
Evidence in the reference record: experimental

Summary (from the reference record of this pathway):
Cysteine biosynthesis represents the final step of sulfate assimilatory reduction and the sole entry point of reduced sulfur into an organic form in plants. Serine provides the amino acid backbone for cysteine synthesis which proceeds via the acetyl-activated intermediate O-acetylserine. Cysteine is not only a protein constituent, but a substrate for methionine biosynthesis, and a precursor for the synthesis of essential molecules such as glutathione, thiamine, biotin and coenzyme A. Both enzymes and the whole pathway occur in plastids, cytosol, and mitochondria. There are possible cross-talk and compensation of cysteine biosynthesis among the three subcellular locations[PMID 17293560]. Regulation mechanisms (reviewed in[PMID 16386330]): SAT activity limits the rate of cysteine formation. The cytosolic SAT isoforms are feedback inhibited by cysteine. In addition, SAT activity is regulated via the cysteine synthase complex (CSC) which consists of a dimmer of homotrimer SAT and a homodimer OAS-TL. By forming the complex, SAT becomes active whereas OAS-TL becomes inactive. When sulfide is in limited supply and OAS accumulates, it triggers the dissociation of the CSC complex. Thus SAT becomes inactive and consequently the consumption of serine and acetyl-CoA stops. The Arabidopsis genome contains five SAT genes and nine OAS-TL genes. SAT1, 3 and 5 are the predominantly expressed isoforms. The high Km of SAT2 and 4 suggests these two isoforms not likely important for cysteine biosynthesis in vivo[PMID 15579666]. OAS-TL A1, B and C are the three most expressed OAS-TL genes and the activities of the three isoforms have been characterized[PMID 10940562].
